# ITGB1
Organism: Canis lupus familiaris

Receptors in cell-cell communication lists:
ADGRE5: listed by ConnectomeDB2025; inferred from the human pair; PMID 15576472